Isopentenyl diphosphate biosynthesis via mevalonate pathway in Cladophialophora carrionii

Class: Isoprenoid biosynthesis. Proteins placed by automatic annotation (unreviewed entries).

Sub-pathway: isopentenyl diphosphate from (R)-mevalonate
Step 1 of 3: mevalonate kinase (EC 2.7.1.36). Genes: ERG12 (CLCR_00451, A0A1C1CBV9)
  (R)-mevalonate + ATP = (R)-5-phosphomevalonate + ADP + H(+) [RHEA:17065]
Step 2 of 3: phosphomevalonate kinase (EC 2.7.4.2). Genes: erg8 (CLCR_05824, A0A1C1C8S9)
  (R)-5-phosphomevalonate + ATP = (R)-5-diphosphomevalonate + ADP [RHEA:16341]
Step 3 of 3: diphosphomevalonate decarboxylase (EC 4.1.1.33). Genes: mvd1 (CLCR_08641, A0A1C1CT87)
  (R)-5-diphosphomevalonate + ATP = isopentenyl diphosphate + ADP + CO2 + phosphate [RHEA:23732]

Not placed at a step:
Other members. Genes: CLCR_09486 (A0A1C1CWC8)
